A KEGG organism pathway
Organism: Gloeothece citriformis (Prokaryotes > Bacteria > Cyanobacteriota > Gloeothece)
Derived from the reference map by orthology, which does not show that the pathway is active here.

[Genes]
- PCC7424_3721: preprotein translocase, SecY subunit [K03076]
- PCC7424_1022: preprotein translocase, SecE subunit [K03073]
- PCC7424_2211: preprotein translocase, SecG subunit [K03075]
- PCC7424_1028: protein-export membrane protein SecD [K03072]
- PCC7424_1027: protein-export membrane protein SecF [K03074]
- PCC7424_0894: 60 kDa inner membrane insertion protein [K03217]
- PCC7424_0032: preprotein translocase, SecA subunit [K03070; EC 7.4.2.8]
- PCC7424_4178: signal recognition particle protein [K03106; EC 3.6.5.4]
- ffs (PCC7424_R0031): SRP RNA; RNA component of signal recognitionparti cle [K01983]
- PCC7424_5042: signal recognition particle-docking protein FtsY [K03110]
- PCC7424_3278: arsenite-activated ATPase ArsA [K01551; EC 7.3.2.7, 7.3.-.-]
- PCC7424_1046: sec-independent translocation protein mttA/Hcf106 [K03116]
- PCC7424_4235: twin-arginine translocation protein, TatA/E family subunit [K03116]
- PCC7424_3986: Sec-independent protein translocase, TatC subunit [K03118]
- PCC7424_0530: signal peptidase I [K03100; EC 3.4.21.89]
- PCC7424_3809: signal peptidase I [K03100; EC 3.4.21.89]
- PCC7424_4691: signal peptidase I [K03100; EC 3.4.21.89]
- PCC7424_4973: lipoprotein signal peptidase [K03101; EC 3.4.23.36]

Name of this pathway: Protein export - Gloeothece citriformis
KEGG pathway cyc03060
Class: Genetic Information Processing > Folding, sorting and degradation
